Organism: Capitella teleta. Proteins placed by automatic annotation (unreviewed entries).

Member: nitrite reductase [NAD(P)H] (EC 1.7.1.4); nitrite reductase (NADH) (EC 1.7.1.15). Genes: CapteG201957 (X2A304)
  NH4(+) + 3 NAD(+) + 2 H2O = nitrite + 3 NADH + 5 H(+) [RHEA:24628]
  NH4(+) + 3 NADP(+) + 2 H2O = nitrite + 3 NADPH + 5 H(+) [RHEA:24632]

Pathway: nitrate reduction (assimilation) (nitrogen metabolism) in Capitella teleta.
